L-lysine biosynthesis via DAP pathway in Spirosoma taeanense

Class: Amino-acid biosynthesis. Proteins placed by automatic annotation (unreviewed entries).

Sub-pathway: (S)-tetrahydrodipicolinate from L-aspartate
Step 1 of 4: aspartate kinase (EC 2.7.2.4). Genes: HNV11_22645 (A0A6M5YD80), HNV11_21260 (A0A6M5YGS2)
  L-aspartate + ATP = 4-phospho-L-aspartate + ADP [RHEA:23776]
Step 1 of 4: aspartate kinase (EC 2.7.2.4); homoserine dehydrogenase (EC 1.1.1.3). Genes: thrA (HNV11_19285, A0A6M5YB29)
  L-aspartate + ATP = 4-phospho-L-aspartate + ADP [RHEA:23776]
  L-homoserine + NADP(+) = L-aspartate 4-semialdehyde + NADPH + H(+) [RHEA:15761]
  L-homoserine + NAD(+) = L-aspartate 4-semialdehyde + NADH + H(+) [RHEA:15757]
Step 2 of 4: aspartate-semialdehyde dehydrogenase (EC 1.2.1.11). Genes: asd (HNV11_22145, A0A6M5YD26)
  L-aspartate 4-semialdehyde + phosphate + NADP(+) = 4-phospho-L-aspartate + NADPH + H(+) [RHEA:24284]
Step 3 of 4: 4-hydroxy-tetrahydrodipicolinate synthase (EC 4.3.3.7). Genes: dapA (HNV11_15200, A0A6M5YBJ2)
  L-aspartate 4-semialdehyde + pyruvate = (2S,4S)-4-hydroxy-2,3,4,5-tetrahydrodipicolinate + H2O + H(+) [RHEA:34171]
Step 4 of 4: 4-hydroxy-tetrahydrodipicolinate reductase (EC 1.17.1.8). Genes: dapB (HNV11_06605, A0A6M5Y8K0)
  (S)-2,3,4,5-tetrahydrodipicolinate + NADP(+) + H2O = (2S,4S)-4-hydroxy-2,3,4,5-tetrahydrodipicolinate + NADPH + H(+) [RHEA:35331]
  (S)-2,3,4,5-tetrahydrodipicolinate + NAD(+) + H2O = (2S,4S)-4-hydroxy-2,3,4,5-tetrahydrodipicolinate + NADH + H(+) [RHEA:35323]

Sub-pathway: DL-2,6-diaminopimelate from LL-2,6-diaminopimelate
Step 1 of 1: diaminopimelate epimerase (EC 5.1.1.7). Genes: dapF (HNV11_08180, A0A6M5Y998)
  (2S,6S)-2,6-diaminopimelate = meso-2,6-diaminopimelate [RHEA:15393]

Sub-pathway: L-lysine from DL-2,6-diaminopimelate
Step 1 of 1: diaminopimelate decarboxylase (EC 4.1.1.20). Genes: lysA (HNV11_04060, A0A6M5Y5C0)
  meso-2,6-diaminopimelate + H(+) = L-lysine + CO2 [RHEA:15101]
